3-deoxy-D-manno-octulosonate biosynthesis in Photobacterium damselae subsp. damselae CIP 102761

Class: Carbohydrate biosynthesis. Proteins placed by automatic annotation (unreviewed entries).

Sub-pathway: 3-deoxy-D-manno-octulosonate from D-ribulose 5-phosphate
Step 2 of 3: 3-deoxy-8-phosphooctulonate synthase (EC 2.5.1.55). Genes: kdsA (VDA_001449, D0YWQ3)
  D-arabinose 5-phosphate + phosphoenolpyruvate + H2O = 3-deoxy-alpha-D-manno-2-octulosonate-8-phosphate + phosphate [RHEA:14053]
